EMBL GEMs Nocardiopsis halotolerans DSM 44410: Cell Envelope Biosynthesis
Organism: Nocardiopsis halotolerans DSM 44410
102 reactions and 47 genes.
The model file names no subsystems; reactions are grouped by the subsystem or pathway that their identifiers have in BiGG, VMH, KEGG or MetaCyc, so a group may be only a fragment of its pathway.

- Acetoacetyl-ACP + H+ + NADPH <=> (3R)-3-Hydroxyacyl-[acyl-carrier protein] + NADP+ in the cytosol. 3-oxoacyl-[acyl-carrier-protein] reductase (n-C4:0) (EC 1.1.1.100), encoded by WP_017571630.1 or WP_017572888.1 or WP_017573723.1 or WP_017573885.1 or WP_026122389.1.
- (3R)-3-Hydroxyacyl-[acyl-carrier protein] => But-2-enoyl-[acyl-carrier protein] + H2O in the cytosol. 3-hydroxyacyl-[acyl-carrier-protein] dehydratase (n-C4:0) (EC 4.2.1.58), no gene assigned.
- But-2-enoyl-[acyl-carrier protein] + H+ + NADH => Butyryl-ACP (n-C4:0ACP) + NAD+ in the cytosol. Enoyl-[acyl-carrier-protein] reductase (NADH) (n-C4:0) (EC 2.3.1.-), no gene assigned.
- Butyryl-ACP (n-C4:0ACP) + H+ + Malonyl-[acyl-carrier protein] => 3-Oxohexanoyl-[acyl-carrier protein] + Acyl carrier protein + CO2 in the cytosol. 3-oxoacyl-[acyl-carrier-protein] synthase (n-C6:0) (EC 2.3.1.86), encoded by WP_017572396.1 or WP_017573494.1 or WP_017573727.1.
- 3-Oxohexanoyl-[acyl-carrier protein] + H+ + NADPH <=> (R)-3-Hydroxyhexanoyl-[acyl-carrier protein] + NADP+ in the cytosol. 3-oxoacyl-[acyl-carrier-protein] reductase (n-C6:0) (EC 2.3.1.86), encoded by WP_017571630.1 or WP_017572888.1 or WP_017573723.1 or WP_017573885.1 or WP_026122389.1.
- (R)-3-Hydroxyhexanoyl-[acyl-carrier protein] => H2O + Trans-Hex-2-enoyl-[acyl-carrier protein] in the cytosol. 3-hydroxyacyl-[acyl-carrier-protein] dehydratase (n-C6:0) (EC 4.2.1.59), no gene assigned.
- H+ + NADH + Trans-Hex-2-enoyl-[acyl-carrier protein] => Hexanoyl-ACP (n-C6:0ACP) + NAD+ in the cytosol. Enoyl-[acyl-carrier-protein] reductase (NADH) (n-C6:0) (EC 2.3.1.-), no gene assigned.
- H+ + Hexanoyl-ACP (n-C6:0ACP) + Malonyl-[acyl-carrier protein] => 3-Oxooctanoyl-[acyl-carrier protein] + Acyl carrier protein + CO2 in the cytosol. 3-oxoacyl-[acyl-carrier-protein] synthase (n-C8:0) (EC 2.3.1.86), encoded by WP_017572396.1 or WP_017573494.1 or WP_017573727.1.
- 3-Oxooctanoyl-[acyl-carrier protein] + H+ + NADPH <=> (R)-3-Hydroxyoctanoyl-[acyl-carrier protein] + NADP+ in the cytosol. 3-oxoacyl-[acyl-carrier-protein] reductase (n-C8:0) (EC 2.3.1.86), encoded by WP_017571630.1 or WP_017572888.1 or WP_017573723.1 or WP_017573885.1 or WP_026122389.1.
- Acyl carrier protein + ATP + Tetradecanoate (n-C14:0) => AMP + Myristoyl-ACP (n-C14:0ACP) + Diphosphate in the cytosol. Acyl-[acyl-carrier-protein] synthetase (n-C14:0) (EC 6.2.1.20), encoded by WP_017572461.1 or WP_026122231.1.
- H+ + Malonyl-[acyl-carrier protein] + Myristoyl-ACP (n-C14:0ACP) => 3-Oxohexadecanoyl-[acyl-carrier protein] + Acyl carrier protein + CO2 in the cytosol. 3-oxoacyl-[acyl-carrier-protein] synthase (n-C16:0) (EC 2.3.1.86), encoded by WP_017572396.1 or WP_017573494.1 or WP_017573727.1.
- 3-Oxohexadecanoyl-[acyl-carrier protein] + H+ + NADPH <=> R-3-hydroxypalmitoyl-[acyl-carrier protein] + NADP+ in the cytosol. 3-oxoacyl-[acyl-carrier-protein] reductase (n-C16:0) (EC 2.3.1.86), encoded by WP_017571630.1 or WP_017572888.1 or WP_017573723.1 or WP_017573885.1 or WP_026122389.1.
- R-3-hydroxypalmitoyl-[acyl-carrier protein] => H2O + Trans-Hexadec-2-enoyl-[acyl-carrier protein] in the cytosol. 3-hydroxyacyl-[acyl-carrier-protein] dehydratase (n-C16:0) (EC 4.2.1.59), no gene assigned.
- H+ + NADH + Trans-Hexadec-2-enoyl-[acyl-carrier protein] => NAD+ + Palmitoyl-ACP (n-C16:0ACP) in the cytosol. Enoyl-[acyl-carrier-protein] reductase (NADH) (n-C16:0) (EC 1.3.1.9), no gene assigned.
- H+ + Malonyl-[acyl-carrier protein] + Palmitoyl-ACP (n-C16:0ACP) => 3-Oxooctadecanoyl-[acyl-carrier protein] + Acyl carrier protein + CO2 in the cytosol. 3-oxoacyl-[acyl-carrier-protein] synthase (n-C18:0) (EC 2.3.1.41), encoded by WP_017572396.1 or WP_017573494.1 or WP_017573727.1.
- 3-Oxooctadecanoyl-[acyl-carrier protein] + H+ + NADPH <=> (R)-3-Hydroxyoctadecanoyl-[acyl-carrier protein] + NADP+ in the cytosol. 3-oxoacyl-[acyl-carrier-protein] reductase (n-C18:0) (EC 1.1.1.100), encoded by WP_017571630.1 or WP_017572888.1 or WP_017573723.1 or WP_017573885.1 or WP_026122389.1.
- (R)-3-Hydroxyoctadecanoyl-[acyl-carrier protein] => H2O + Trans-octadec-2-enoyl-[acyl-carrier protein] in the cytosol. 3-hydroxyacyl-[acyl-carrier-protein] dehydratase (n-C18:0) (EC 4.2.1.61), no gene assigned.
- H+ + NADH + Trans-octadec-2-enoyl-[acyl-carrier protein] => NAD+ + Octadecanoyl-ACP (n-C18:0ACP) in the cytosol. Enoyl-[acyl-carrier-protein] reductase (NADH) (n-C18:0) (EC 1.3.1.9), no gene assigned.
- Acyl carrier protein + ATP + Tetradecenoate (n-C14:1) => AMP + Diphosphate + Cis-tetradec-7-enoyl-[acyl-carrier protein] (n-C14:1) in the cytosol. Acyl-[acyl-carrier-protein] synthetase  (n-C14:1) (EC 6.2.1.20), encoded by WP_017572461.1 or WP_026122231.1.
- H+ + Malonyl-[acyl-carrier protein] + Cis-tetradec-7-enoyl-[acyl-carrier protein] (n-C14:1) => 3-oxo-cis-palm-9-eoyl-[acyl-carrier protein] + Acyl carrier protein + CO2 in the cytosol. 3-oxoacyl-[acyl-carrier-protein] synthase (n-C16:1) (EC 2.3.1.41), encoded by WP_017572396.1 or WP_017573494.1 or WP_017573727.1.
- 3-oxo-cis-palm-9-eoyl-[acyl-carrier protein] + H+ + NADPH => (R)-3-hydroxy-cis-palm-9-eoyl-[acyl-carrier protein] + NADP+ in the cytosol. 3-oxoacyl-[acyl-carrier-protein] reductase (n-C16:1) (EC 1.1.1.100), encoded by WP_017571630.1 or WP_017572888.1 or WP_017573723.1 or WP_017573885.1 or WP_026122389.1.
- (R)-3-hydroxy-cis-palm-9-eoyl-[acyl-carrier protein] => H2O + Trans-3-cis-9-palmitoleoyl-[acyl-carrier protein] in the cytosol. 3-hydroxyacyl-[acyl-carrier-protein] dehydratase (n-C16:1) (EC 4.2.1.61), no gene assigned.
- H+ + NADH + Trans-3-cis-9-palmitoleoyl-[acyl-carrier protein] => Cis-hexadec-9-enoyl-[acyl-carrier protein] (n-C16:1) + NAD+ in the cytosol. Enoyl-[acyl-carrier-protein] reductase (NADH) (n-C16:1) (EC 1.3.1.9), no gene assigned.
- H+ + Cis-hexadec-9-enoyl-[acyl-carrier protein] (n-C16:1) + Malonyl-[acyl-carrier protein] => 3-oxo-cis-vacc-11-enoyl-[acyl-carrier protein] + Acyl carrier protein + CO2 in the cytosol. 3-oxoacyl-[acyl-carrier-protein] synthase (n-C18:1) (EC 2.3.1.179), encoded by WP_017572396.1 or WP_017573494.1 or WP_017573727.1.
- 3-oxo-cis-vacc-11-enoyl-[acyl-carrier protein] + H+ + NADPH => (R)-3-hydroxy-cis-vacc-11-enoyl-[acyl-carrier protein] + NADP+ in the cytosol. 3-oxoacyl-[acyl-carrier-protein] reductase (n-C18:1) (EC 1.1.1.100), encoded by WP_017571630.1 or WP_017572888.1 or WP_017573723.1 or WP_017573885.1 or WP_026122389.1.
- (R)-3-hydroxy-cis-vacc-11-enoyl-[acyl-carrier protein] => H2O + Trans-3-cis-11-vacceoyl-[acyl-carrier protein] in the cytosol. 3-hydroxyacyl-[acyl-carrier-protein] dehydratase (n-C18:1) (EC 4.2.1.61), no gene assigned.
- H+ + NADH + Trans-3-cis-11-vacceoyl-[acyl-carrier protein] => NAD+ + Cis-octadec-11-enoyl-[acyl-carrier protein] (n-C18:1) in the cytosol. Enoyl-[acyl-carrier-protein] reductase (NADH) (n-C18:1) (EC 1.3.1.9), no gene assigned.
- Acyl carrier protein + ATP + Hexadecanoate (n-C16:0) => AMP + Palmitoyl-ACP (n-C16:0ACP) + Diphosphate in the cytosol. Acyl-[acyl-carrier-protein] synthetase  (n-C16:0) (EC 6.2.1.20), encoded by WP_017572461.1 or WP_026122231.1.
- Acyl carrier protein + ATP + Hexadecenoate (n-C16:1) => AMP + Cis-hexadec-9-enoyl-[acyl-carrier protein] (n-C16:1) + Diphosphate in the cytosol. Acyl-[acyl-carrier-protein] synthetase  (n-C16:1), encoded by WP_017572461.1 or WP_026122231.1.
- Acyl carrier protein + ATP + Octadecenoate (n-C18:1) => AMP + Cis-octadec-11-enoyl-[acyl-carrier protein] (n-C18:1) + Diphosphate in the cytosol. Acyl-[acyl-carrier-protein] synthetase  (n-C18:1), encoded by WP_017572461.1 or WP_026122231.1.
- Acyl carrier protein + ATP + Octadecanoate (n-C18:0) => AMP + Octadecanoyl-ACP (n-C18:0ACP) + Diphosphate in the cytosol. Acyl-[acyl-carrier-protein] synthetase  (n-C18:0) (EC 6.2.1.20), encoded by WP_017572461.1 or WP_026122231.1.
- Acyl carrier protein + ATP + Dodecanoate (n-C12:0) => AMP + Dodecanoyl-ACP (n-C12:0ACP) + Diphosphate in the cytosol. Acyl-[acyl-carrier-protein] synthetase  (n-C12:0) (EC 6.2.1.), encoded by WP_017572461.1 or WP_026122231.1.
- Dodecanoyl-ACP (n-C12:0ACP) + H+ + Malonyl-[acyl-carrier protein] => 3-Oxotetradecanoyl-[acyl-carrier protein] + Acyl carrier protein + CO2 in the cytosol. 3-oxoacyl-[acyl-carrier-protein] synthase (n-C14:0) (EC 2.3.1.86), encoded by WP_017572396.1 or WP_017573494.1 or WP_017573727.1.
- 3-Oxotetradecanoyl-[acyl-carrier protein] + H+ + NADPH <=> (R)-3-Hydroxytetradecanoyl-[acyl-carrier protein] + NADP+ in the cytosol. 3-oxoacyl-[acyl-carrier-protein] reductase (n-C14:0) (EC 2.3.1.86), encoded by WP_017571630.1 or WP_017572888.1 or WP_017573723.1 or WP_017573885.1 or WP_026122389.1.
- Acyl carrier protein + ATP + Decanoate (n-C10:0) => AMP + Decanoyl-ACP (n-C10:0ACP) + Diphosphate in the cytosol. Acyl-[acyl-carrier-protein] synthetase  (n-C10:0) (EC 6.2.1.20), encoded by WP_017572461.1 or WP_026122231.1.
- Decanoyl-ACP (n-C10:0ACP) + H+ + Malonyl-[acyl-carrier protein] => 3-Oxododecanoyl-[acyl-carrier protein] + Acyl carrier protein + CO2 in the cytosol. 3-oxoacyl-[acyl-carrier-protein] synthase (n-C12:0) (EC 2.3.1.86), encoded by WP_017572396.1 or WP_017573494.1 or WP_017573727.1.
- 3-Oxododecanoyl-[acyl-carrier protein] + H+ + NADPH <=> (R)-3-Hydroxydodecanoyl-[acyl-carrier protein] + NADP+ in the cytosol. 3-oxoacyl-[acyl-carrier-protein] reductase (n-C12:0) (EC 2.3.1.86), encoded by WP_017571630.1 or WP_017572888.1 or WP_017573723.1 or WP_017573885.1 or WP_026122389.1.
- Acyl carrier protein + ATP + Octanoate (n-C8:0) => AMP + Octanoyl-ACP (n-C8:0ACP) + Diphosphate in the cytosol. Acyl-[acyl-carrier-protein] synthetase  (n-C8:0) (EC 6.2.1.), encoded by WP_017572461.1 or WP_026122231.1.
- H+ + Malonyl-[acyl-carrier protein] + Octanoyl-ACP (n-C8:0ACP) => 3-Oxodecanoyl-[acyl-carrier protein] + Acyl carrier protein + CO2 in the cytosol. 3-oxoacyl-[acyl-carrier-protein] synthase (n-C10:0) (EC 2.3.1.86), encoded by WP_017572396.1 or WP_017573494.1 or WP_017573727.1.
- 3-Oxodecanoyl-[acyl-carrier protein] + H+ + NADPH <=> (R)-3-Hydroxydecanoyl-[acyl-carrier protein] + NADP+ in the cytosol. 3-oxoacyl-[acyl-carrier-protein] reductase (n-C10:0) (EC 2.3.1.86), encoded by WP_017571630.1 or WP_017572888.1 or WP_017573723.1 or WP_017573885.1 or WP_026122389.1.
- (R)-3-Hydroxydecanoyl-[acyl-carrier protein] => H2O + Trans-Dec-2-enoyl-[acyl-carrier protein] in the cytosol. 3-hydroxyacyl-[acyl-carrier-protein] dehydratase (n-C10:0) (EC 4.2.1.59), no gene assigned.
- Trans-Dec-2-enoyl-[acyl-carrier protein] <=> Cis-dec-3-enoyl-[acyl-carrier protein] (n-C10:1) in the cytosol. Trans-2-decenoyl-ACP isomerase, no gene assigned.
- Cis-dec-3-enoyl-[acyl-carrier protein] (n-C10:1) + H+ + Malonyl-[acyl-carrier protein] => 3-oxo-cis-dodec-5-enoyl-[acyl-carrier protein] + Acyl carrier protein + CO2 in the cytosol. 3-oxoacyl-[acyl-carrier-protein] synthase (n-C12:1) (EC 2.3.1.41), encoded by WP_017572396.1 or WP_017573494.1 or WP_017573727.1.
- 3-oxo-cis-dodec-5-enoyl-[acyl-carrier protein] + H+ + NADPH => (R)-3-hydroxy-cis-dodec-5-enoyl-[acyl-carrier protein] + NADP+ in the cytosol. 3-oxoacyl-[acyl-carrier-protein] reductase (n-C12:1) (EC 1.1.1.100), encoded by WP_017571630.1 or WP_017572888.1 or WP_017573723.1 or WP_017573885.1 or WP_026122389.1.
- (R)-3-hydroxy-cis-dodec-5-enoyl-[acyl-carrier protein] => H2O + Trans-3-cis-5-dodecenoyl-[acyl-carrier protein] in the cytosol. 3-hydroxyacyl-[acyl-carrier-protein] dehydratase (n-C12:1) (EC 4.2.1.61), no gene assigned.
- H+ + NADH + Trans-3-cis-5-dodecenoyl-[acyl-carrier protein] => Cis-dodec-5-enoyl-[acyl-carrier protein] (n-C12:1) + NAD+ in the cytosol. Enoyl-[acyl-carrier-protein] reductase (NADH) (n-C12:1) (EC 1.3.1.9), no gene assigned.
- Cis-dodec-5-enoyl-[acyl-carrier protein] (n-C12:1) + H+ + Malonyl-[acyl-carrier protein] => 3-oxo-cis-myristol-7-eoyl-[acyl-carrier protein] + Acyl carrier protein + CO2 in the cytosol. 3-oxoacyl-[acyl-carrier-protein] synthase (n-C14:1) (EC 2.3.1.41), encoded by WP_017572396.1 or WP_017573494.1 or WP_017573727.1.
- 3-oxo-cis-myristol-7-eoyl-[acyl-carrier protein] + H+ + NADPH => (R)-3-hydroxy-cis-myristol-7-eoyl-[acyl-carrier protein] + NADP+ in the cytosol. 3-oxoacyl-[acyl-carrier-protein] reductase (n-C14:1) (EC 1.1.1.100), encoded by WP_017571630.1 or WP_017572888.1 or WP_017573723.1 or WP_017573885.1 or WP_026122389.1.
- (R)-3-hydroxy-cis-myristol-7-eoyl-[acyl-carrier protein] => H2O + Trans-3-cis-7-myristoleoyl-[acyl-carrier protein] in the cytosol. 3-hydroxyacyl-[acyl-carrier-protein] dehydratase (n-C14:1) (EC 4.2.1.61), no gene assigned.
- H+ + NADH + Trans-3-cis-7-myristoleoyl-[acyl-carrier protein] => NAD+ + Cis-tetradec-7-enoyl-[acyl-carrier protein] (n-C14:1) in the cytosol. Enoyl-[acyl-carrier-protein] reductase (NADH) (n-C14:1) (EC 1.3.1.9), no gene assigned.
- 2 D-Alanine + ATP <=> ADP + D-Alanyl-D-alanine + H+ + Phosphate in the cytosol. D-alanine-D-alanine ligase (reversible) (EC 6.3.2.4), encoded by WP_017568827.1 or WP_017570612.1.
- D-Alanyl-D-alanine + ATP + UDP-N-acetylmuramoyl-L-alanyl-D-gamma-glutamyl-meso-2,6-diaminopimelate => ADP + H+ + Phosphate + UDP-N-acetylmuramoyl-L-alanyl-D-glutamyl-meso-2,6-diaminopimeloyl-D-alanyl-D-alanine in the cytosol. UDP-N-acetylmuramoyl-L-alanyl-D-glutamyl-meso-2,6-diaminopimeloyl-D-alanyl-D-alanine synthetase (EC 6.3.2.10), encoded by WP_017572713.1.
- Undecaprenyl phosphate + UDP-N-acetylmuramoyl-L-alanyl-D-glutamyl-meso-2,6-diaminopimeloyl-D-alanyl-D-alanine => Undecaprenyl-diphospho-N-acetylmuramoyl-L-alanyl-D-glutamyl-meso-2,6-diaminopimeloyl-D-alanyl-D-alanine + UMP in the cytosol. Phospho-N-acetylmuramoyl-pentapeptide-transferase (meso-2,6-diaminopimelate) (EC 2.7.8.13), no gene assigned.
- UDP-N-acetyl-D-glucosamine + Undecaprenyl-diphospho-N-acetylmuramoyl-L-alanyl-D-glutamyl-meso-2,6-diaminopimeloyl-D-alanyl-D-alanine => H+ + Undecaprenyl-diphospho-N-acetylmuramoyl-(N-acetylglucosamine)-L-ala-D-glu-meso-2,6-diaminopimeloyl-D-ala-D-ala + UDP in the cytosol. UDP-N-acetylglucosamine-N-acetylmuramyl-(pentapeptide)pyrophosphoryl-undecaprenol N-acetylglucosamine transferase (EC 2.4.1.227), encoded by WP_017572709.1.
- Ethanolamine => Acetaldehyde + Ammonium in the cytosol. Ethanolamine ammonia-lyase (EC 4.3.1.7), no gene assigned.
- ATP [cytosol] + CoA [cytosol] + Decanoate (n-C10:0) [periplasm] + H+ [periplasm] => AMP [cytosol] + Decanoyl-CoA (n-C10:0CoA) [cytosol] + H+ [cytosol] + Diphosphate [cytosol]. Fatty-acid-CoA ligase (decanoate transport via vectoral Co-A coupling), encoded by WP_017568867.1 or WP_017569716.1 or WP_017569719.1 or WP_017570129.1 or WP_017572920.1.
- Decanoyl-CoA (n-C10:0CoA) + H2O => CoA + Decanoate (n-C10:0) + H+ in the cytosol. Fatty-acid-CoA thioesterase (decanoate) (EC 3.1.2.2), encoded by WP_017570904.1.
- ATP [cytosol] + CoA [cytosol] + Dodecanoate (n-C12:0) [periplasm] + H+ [periplasm] => AMP [cytosol] + Dodecanoyl-CoA (n-C12:0CoA) [cytosol] + H+ [cytosol] + Diphosphate [cytosol]. Fatty-acid-CoA ligase (dodecanoate transport via vectoral Co-A coupling), encoded by WP_017568867.1 or WP_017569716.1 or WP_017569719.1 or WP_017570129.1 or WP_017572920.1.
- Dodecanoyl-CoA (n-C12:0CoA) + H2O => CoA + Dodecanoate (n-C12:0) + H+ in the cytosol. Fatty-acid-CoA thioesterase (dodecanoate) (EC 3.1.2.2), encoded by WP_017570904.1.
- ATP [cytosol] + CoA [cytosol] + H+ [periplasm] + Tetradecanoate (n-C14:0) [periplasm] => AMP [cytosol] + H+ [cytosol] + Diphosphate [cytosol] + Tetradecanoyl-CoA (n-C14:0CoA) [cytosol]. Fatty-acid-CoA ligase (tetradecanoate transport via vectoral Co-A coupling), encoded by WP_017568867.1 or WP_017569716.1 or WP_017569719.1 or WP_017570129.1 or WP_017572920.1.
- H2O + Tetradecanoyl-CoA (n-C14:0CoA) => CoA + H+ + Tetradecanoate (n-C14:0) in the cytosol. Fatty-acid-CoA thioesterase (tetradecanoate) (EC 3.1.2.2), encoded by WP_017570904.1.
- ATP [cytosol] + CoA [cytosol] + H+ [periplasm] + Tetradecenoate (n-C14:1) [periplasm] => AMP [cytosol] + H+ [cytosol] + Diphosphate [cytosol] + Tetradecenoyl-CoA (n-C14:1CoA) [cytosol]. Fatty-acid-CoA ligase (tetradecenoate transport via vectoral Co-A coupling), encoded by WP_017569716.1 or WP_017569719.1 or WP_017570129.1 or WP_017572920.1.
- H2O + Tetradecenoyl-CoA (n-C14:1CoA) => CoA + H+ + Tetradecenoate (n-C14:1) in the cytosol. Fatty-acid-CoA thioesterase (tetradecenoate), encoded by WP_017570904.1.
- ATP [cytosol] + CoA [cytosol] + H+ [periplasm] + Hexadecanoate (n-C16:0) [periplasm] => AMP [cytosol] + H+ [cytosol] + Palmitoyl-CoA (n-C16:0CoA) [cytosol] + Diphosphate [cytosol]. Fatty-acid-CoA ligase (hexadecanoate transport via vectoral Co-A coupling), encoded by WP_017568867.1 or WP_017569716.1 or WP_017569719.1 or WP_017570129.1 or WP_017572920.1.
- H2O + Palmitoyl-CoA (n-C16:0CoA) => CoA + H+ + Hexadecanoate (n-C16:0) in the cytosol. Fatty-acid-CoA thioesterase (hexadecanoate) (EC 3.1.2.22), encoded by WP_017570904.1.
- ATP [cytosol] + CoA [cytosol] + H+ [periplasm] + Hexadecenoate (n-C16:1) [periplasm] => AMP [cytosol] + H+ [cytosol] + Hexadecenoyl-CoA (n-C16:1CoA) [cytosol] + Diphosphate [cytosol]. Fatty-acid-CoA ligase (hexadecenoate transport via vectoral Co-A coupling), encoded by WP_017569716.1 or WP_017569719.1 or WP_017570129.1 or WP_017572920.1.
- H2O + Hexadecenoyl-CoA (n-C16:1CoA) => CoA + H+ + Hexadecenoate (n-C16:1) in the cytosol. Fatty-acid-CoA thioesterase (hexadecenoate), encoded by WP_017570904.1.
- ATP [cytosol] + CoA [cytosol] + H+ [periplasm] + Octadecanoate (n-C18:0) [periplasm] => AMP [cytosol] + H+ [cytosol] + Diphosphate [cytosol] + Stearoyl-CoA (n-C18:0CoA) [cytosol]. Fatty-acid-CoA ligase (octadecanoate transport via vectoral Co-A coupling), encoded by WP_017569716.1 or WP_017569719.1 or WP_017570129.1 or WP_017572920.1.
- H2O + Stearoyl-CoA (n-C18:0CoA) => CoA + H+ + Octadecanoate (n-C18:0) in the cytosol. Fatty-acid-CoA thioesterase (octadecanoate) (EC 3.1.2.2), encoded by WP_017570904.1.
- ATP [cytosol] + CoA [cytosol] + H+ [periplasm] + Octadecenoate (n-C18:1) [periplasm] => AMP [cytosol] + H+ [cytosol] + Octadecenoyl-CoA (n-C18:1CoA) [cytosol] + Diphosphate [cytosol]. Fatty-acid-CoA ligase (octadecenoate transport via vectoral Co-A coupling), encoded by WP_017569716.1 or WP_017569719.1 or WP_017570129.1 or WP_017572920.1.
- H2O + Octadecenoyl-CoA (n-C18:1CoA) => CoA + H+ + Octadecenoate (n-C18:1) in the cytosol. Fatty-acid-CoA thioesterase (octadecenoate), encoded by WP_017570904.1.
- ATP [cytosol] + CoA [cytosol] + H+ [periplasm] + Hexanoate (n-C6:0) [periplasm] => AMP [cytosol] + H+ [cytosol] + Hexanoyl-CoA (n-C6:0CoA) [cytosol] + Diphosphate [cytosol]. Fatty-acid-CoA ligase (hexanoate transport via vectoral Co-A coupling), encoded by WP_017568867.1 or WP_017569716.1 or WP_017569719.1 or WP_017570129.1 or WP_017572920.1.
- H2O + Hexanoyl-CoA (n-C6:0CoA) => CoA + H+ + Hexanoate (n-C6:0) in the cytosol. Fatty-acid-CoA thioesterase (hexanoate), encoded by WP_017570904.1.
- ATP [cytosol] + CoA [cytosol] + H+ [periplasm] + Octanoate (n-C8:0) [periplasm] => AMP [cytosol] + H+ [cytosol] + Octanoyl-CoA (n-C8:0CoA) [cytosol] + Diphosphate [cytosol]. Fatty-acid-CoA ligase (octanoate transport via vectoral Co-A coupling), encoded by WP_017568867.1 or WP_017569716.1 or WP_017569719.1 or WP_017570129.1 or WP_017572920.1.
- H2O + Octanoyl-CoA (n-C8:0CoA) => CoA + H+ + Octanoate (n-C8:0) in the cytosol. Fatty-acid-CoA thioesterase (octanoate), encoded by WP_017570904.1.
- Acetyl-CoA + D-Glucosamine 1-phosphate => N-Acetyl-D-glucosamine 1-phosphate + CoA + H+ in the cytosol. Glucosamine-1-phosphate N-acetyltransferase (EC 2.3.1.157), encoded by WP_017570847.1 or WP_026122610.1 or WP_083922287.1.
- N-Acetyl-D-glucosamine 1-phosphate + H+ + UTP => Diphosphate + UDP-N-acetyl-D-glucosamine in the cytosol. UDP-N-acetylglucosamine diphosphorylase (EC 2.7.7.23), encoded by WP_017570847.1 or WP_026122610.1 or WP_083922287.1.
- Phosphoenolpyruvate + UDP-N-acetyl-D-glucosamine => Phosphate + UDP-N-acetyl-3-O-(1-carboxyvinyl)-D-glucosamine in the cytosol. UDP-N-acetylglucosamine 1-carboxyvinyltransferase (EC 2.5.1.7), encoded by WP_017571024.1.
- H+ + NADPH + UDP-N-acetyl-3-O-(1-carboxyvinyl)-D-glucosamine => NADP+ + UDP-N-acetylmuramate in the cytosol. UDP-N-acetylenolpyruvoylglucosamine reductase (EC 1.3.1.98), encoded by WP_017573393.1.
- L-Alanine + ATP + UDP-N-acetylmuramate => ADP + H+ + Phosphate + UDP-N-acetylmuramoyl-L-alanine in the cytosol. UDP-N-acetylmuramoyl-L-alanine synthetase (EC 6.3.2.8), encoded by WP_017572708.1.
- ATP + D-Glutamate + UDP-N-acetylmuramoyl-L-alanine => ADP + H+ + Phosphate + UDP-N-acetylmuramoyl-L-alanyl-D-glutamate in the cytosol. UDP-N-acetylmuramoyl-L-alanyl-D-glutamate synthetase (EC 6.3.2.9), encoded by WP_017572711.1.
- Meso-2,6-Diaminoheptanedioate + ATP + UDP-N-acetylmuramoyl-L-alanyl-D-glutamate => ADP + H+ + Phosphate + UDP-N-acetylmuramoyl-L-alanyl-D-gamma-glutamyl-meso-2,6-diaminopimelate in the cytosol. UDP-N-acetylmuramoyl-L-alanyl-D-glutamyl-meso-2,6-diaminopimelate synthetase (EC 6.3.2.13), encoded by WP_017572150.1 or WP_026122848.1.
- CTP + D-Glucose 1-phosphate + H+ <=> Diphosphate + CDP-glucose in the cytosol. Alpha-D-glucose cytidylyltransferase (EC 2.7.7.33), no gene assigned.
- CDP-glucose => H2O + CDP-4-dehydro-6-deoxy-D-glucose in the cytosol. CDP glucose 4 6 dehydratase (EC 4.2.1.45), no gene assigned.
- H+ + NADH + CDP-4-dehydro-6-deoxy-D-glucose => H2O + NAD+ + CDP-4-dehydro-3-6-dideoxy-D-glucose in the cytosol. CDP 4 dehydro 6 deoxyglucose reductase, no gene assigned.
- H+ + NADH + CDP-4-dehydro-3-6-dideoxy-D-glucose => NAD+ + CDP-abequose in the cytosol. CDP abequose synthase, no gene assigned.
- CDP-abequose + Undecaprenyl diphosphate galactose-rhamnose-mannose => CDP + H+ + Undecaprenyl diphosphate galactose-rhamnose-mannose-abequose in the cytosol. Abequosyl transferase, no gene assigned.
- Acetyl-CoA + Undecaprenyl diphosphate galactose-rhamnose-mannose-abequose => CoA + Undecaprenyl diphosphate galactose-rhamnose-mannose-abequose-acetyl in the cytosol. O-antigen Acetyl-Transferase, no gene assigned.
- DTTP + D-Glucose 1-phosphate + H+ => DTDPglucose + Diphosphate in the cytosol. Glucose-1-phosphate thymidylyltransferase (EC 2.7.7.24), encoded by WP_017570843.1.
- DTDPglucose => DTDP-4-dehydro-6-deoxy-D-glucose + H2O in the cytosol. DTDPglucose 4,6-dehydratase (EC 4.2.1.46), encoded by WP_017569180.1 or WP_017570844.1 or WP_017572539.1 or WP_017572894.1 or WP_017572955.1.
- DTDP-4-dehydro-6-deoxy-D-glucose => DTDP-4-dehydro-6-deoxy-L-mannose in the cytosol. DTDP-4-dehydrorhamnose 3,5-epimerase (EC 5.1.3.13), encoded by WP_017572891.1.
- DTDP-4-dehydro-6-deoxy-L-mannose + H+ + NADPH => DTDP-L-rhamnose + NADP+ in the cytosol. DTDP-4-dehydrorhamnose reductase (EC 1.1.1.133), encoded by WP_017572524.1.
- DTDP-L-rhamnose + Undecaprenyl diphosphate galactose => DTDP + H+ + Undecaprenyl diphosphate galactose-rhamnose in the cytosol. Rhamnosyl transferase, no gene assigned.
- GDP-D-mannose + Undecaprenyl diphosphate galactose-rhamnose => GDP + H+ + Undecaprenyl diphosphate galactose-rhamnose-mannose in the cytosol. Mannosyl transferase, no gene assigned.
- D-Glucose 1-phosphate + H+ + UTP => Diphosphate + UDPglucose in the cytosol. UTP-glucose-1-phosphate uridylyltransferase (irreversible) (EC 2.7.7.9), encoded by WP_017571198.1 or WP_026122814.1.
- H2O + 2 NAD+ + UDPglucose => 3 H+ + 2 NADH + UDP-D-glucuronate in the cytosol. UDPglucose 6-dehydrogenase (EC 1.1.1.22), encoded by WP_017570836.1 or WP_017570856.1.
- D-Fructose 6-phosphate + L-Glutamine => D-Glucosamine 6-phosphate + L-Glutamate in the cytosol. Glutamine-fructose-6-phosphate transaminase (EC 2.6.1.16), encoded by WP_026122550.1 or WP_083922459.1.
- D-Glucosamine 1-phosphate <=> D-Glucosamine 6-phosphate in the cytosol. Phosphoglucosamine mutase (EC 5.4.2.10), no gene assigned.
- D-Glutamate <=> L-Glutamate in the cytosol. Glutamate racemase (EC 5.1.1.3), no gene assigned.
- H2O + 1D-myo-Inositol 1-phosphate => Myo-Inositol + Phosphate in the cytosol. Myo-inositol 1-phosphatase (EC 3.1.3.25), encoded by WP_017570919.1 or WP_017572628.1.
- H2O + Undecaprenyl diphosphate => H+ + Phosphate + Undecaprenyl phosphate in the cytosol. Undecaprenyl-diphosphatase, encoded by WP_017571152.1 or WP_017572160.1.
- 2 H+ + Undecaprenyl phosphate + UDPgalactose => UMP + Undecaprenyl diphosphate galactose in the cytosol. Undecaprenol-phosphate galactosephosphotransferase, no gene assigned.

Genes: WP_017571630.1, WP_017572888.1, WP_017573723.1, WP_017573885.1, WP_026122389.1, WP_017572396.1, WP_017573494.1, WP_017573727.1, WP_017572461.1, WP_026122231.1, WP_017568827.1, WP_017570612.1, WP_017570904.1, WP_017568867.1, WP_017569716.1, WP_017569719.1, WP_017570129.1, WP_017572920.1, WP_017570847.1, WP_026122610.1, WP_083922287.1, WP_017570843.1, WP_017571198.1, WP_026122814.1, WP_026122550.1, WP_083922459.1, WP_017570919.1, WP_017572628.1, WP_017572891.1, WP_017572524.1, WP_017569180.1, WP_017570844.1, WP_017572539.1, WP_017572894.1, WP_017572955.1, WP_017572150.1, WP_026122848.1, WP_017571024.1, WP_017572709.1, WP_017572711.1, WP_017572708.1, WP_017573393.1, WP_017571152.1, WP_017572160.1, WP_017570836.1, WP_017570856.1, WP_017572713.1